Organism: Galleria mellonella. Proteins placed by automatic annotation (unreviewed entries).

Member: carnitine O-palmitoyltransferase (EC 2.3.1.21). Genes: LOC113519534 (A0A6J1X3C9)
  (R)-carnitine + hexadecanoyl-CoA = O-hexadecanoyl-(R)-carnitine + CoA [RHEA:12661]
Member: enoyl-CoA hydratase (EC 4.2.1.17); 3-hydroxyacyl-CoA dehydrogenase (EC 1.1.1.35); long-chain-3-hydroxyacyl-CoA dehydrogenase (EC 1.1.1.211). Genes: LOC113516862 (A0A6J1WWS2)
  a (3S)-3-hydroxyacyl-CoA = a (2E)-enoyl-CoA + H2O [RHEA:16105]
  a (3S)-3-hydroxyacyl-CoA + NAD(+) = a 3-oxoacyl-CoA + NADH + H(+) [RHEA:22432]
  a 4-saturated-(3S)-3-hydroxyacyl-CoA = a (3E)-enoyl-CoA + H2O [RHEA:20724]
  (3S)-hydroxyhexadecanoyl-CoA + NAD(+) = 3-oxohexadecanoyl-CoA + NADH + H(+) [RHEA:31159]
  (3S)-hydroxydecanoyl-CoA + NAD(+) = 3-oxodecanoyl-CoA + NADH + H(+) [RHEA:31187]
  (3S)-hydroxyoctanoyl-CoA + NAD(+) = 3-oxooctanoyl-CoA + NADH + H(+) [RHEA:31195]
  (3S)-hydroxyhexadecanoyl-CoA = (2E)-hexadecenoyl-CoA + H2O [RHEA:31163]
  (3S)-hydroxytetradecanoyl-CoA + NAD(+) = 3-oxotetradecanoyl-CoA + NADH + H(+) [RHEA:31167]
  (3S)-3-hydroxydodecanoyl-CoA + NAD(+) = 3-oxododecanoyl-CoA + NADH + H(+) [RHEA:31179]
  (3S)-3-hydroxydodecanoyl-CoA = (2E)-dodecenoyl-CoA + H2O [RHEA:31075]
  (3S)-hydroxyoctanoyl-CoA = (2E)-octenoyl-CoA + H2O [RHEA:31199]
  1'-[1,2-di-(9Z,12Z-octadecadienoyl)-sn-glycero-3-phospho]-3'-[1-(9Z,12Z-octadecadienoyl)-sn-glycero-3-phospho]-glycerol + (9Z,12Z)-octadecadienoyl-CoA = 1',3'-bis-[1,2-di-(9Z,12Z-octadecadienoyl)-sn-glycero-3-phospho]-glycerol + CoA [RHEA:43672]
  a long-chain (3S)-3-hydroxy fatty acyl-CoA + NAD(+) = a long-chain 3-oxo-fatty acyl-CoA + NADH + H(+) [RHEA:52656]
  1'-[1,2-di-(9Z,12Z-octadecadienoyl)-sn-glycero-3-phospho]-3'-[1-(9Z,12Z-octadecadienoyl)-sn-glycero-3-phospho]-glycerol + hexadecanoyl-CoA = 1'-[1,2-di-(9Z,12Z-octadecadienoyl)-sn-glycero-3-phospho]-3'-[1-(9Z,12Z-octadecadienoyl)-2-hexadecanoyl-sn-glycero-3-phospho]-glycerol + CoA [RHEA:43680]
  1'-[1,2-di-(9Z,12Z-octadecadienoyl)-sn-glycero-3-phospho]-3'-[1-(9Z,12Z-octadecadienoyl)-sn-glycero-3-phospho]-glycerol + (9Z)-octadecenoyl-CoA = 1'-[1,2-di-(9Z,12Z-octadecadienoyl)-sn-glycero-3-phospho]-3'-[1-(9Z,12Z-octadecadienoyl)-2-(9Z-octadecenoyl)-sn-glycero-3-phospho]-glycerol + CoA [RHEA:43676]
Member. Genes: LOC113512443 (A0A6J1WFC3)
  4,8-dimethylnonanoyl-CoA + (R)-carnitine = O-4,8-dimethylnonanoyl-(R)-carnitine + CoA [RHEA:44860]
Other members. Genes: LOC113522002 (A0A6J1X8D2)

Pathway: fatty acid beta-oxidation (lipid metabolism) in Galleria mellonella.
